MapMan bin: Phytohormone action > abscisic acid > perception and signalling > signal transducer (KEG)
Species: Medicago truncatula
Database: MapMan bin assignment (PLAZA 5.0)
Identifier: 11.1.2.4
Parent bin: Phytohormone action > abscisic acid > perception and signalling

Genes assigned to this bin (2):
- Medtr3g014090
- Medtr0137s0080
